UDP-D-glucuronate biosynthesis (from myo-inositol)

Organism: Amborella trichopoda
Source: Plant Reactome R-ATR-1119431

Inferred computationally, by protein orthology, from the curated rice pathway; names of forms and residue numbers follow that pathway's proteins.

Part of: Carbohydrate metabolism

Steps in order:

1. Myo-inositol oxygenase
Inputs: O2 + Ins
Outputs: H2O + GlcA
Location: cytosol
Catalyst: LOC18443536, inositol oxygenase activity (EC 1.13.99.1)
Where:
  Ins = myo-inositol
  GlcA = D-glucuronate
Next: step 2

2. Glucuronokinase
Inputs: GlcA + ATP
Outputs: alpha-D-glucuronate 1-phosphate + ADP
Location: cytosol
Catalyst: Homologues of Glucuronokinase (LOC_Os11g11060.1), glucuronokinase activity (EC 2.7.1.43)
Where:
  alpha-D-glucuronate 1-phosphate = D-glucuronate 1-phosphate
  Homologues of Glucuronokinase (LOC_Os11g11060.1) = any of LOC18446205, AMTR_s00007p00188070
Next: step 3

3. Glucuronate-1-phosphate uridylyltransferase
Inputs: alpha-D-glucuronate 1-phosphate + UTP
Outputs: UDP-GlcA + PPi
Location: cytosol
Catalyst: USP, glucuronate-1-phosphate uridylyltransferase activity (EC 2.7.7.44)
Where:
  UDP-GlcA = UDP-alpha-D-glucuronate(3-)

Members (4): AMTR_s00007p00188070, LOC18443536, LOC18446205, USP